Organism: Kozakia baliensis. Proteins placed by automatic annotation (unreviewed entries).

Sub-pathway: isopentenyl diphosphate from 1-deoxy-D-xylulose 5-phosphate
Step 1 of 6: 1-deoxy-D-xylulose-5-phosphate reductoisomerase (EC 1.1.1.267). Genes: dxr (A0U89_03350, A0A1D8URQ6)
  2-C-methyl-D-erythritol 4-phosphate + NADP(+) = 1-deoxy-D-xylulose 5-phosphate + NADPH + H(+) [RHEA:13717]
Step 3 of 6: 4-(cytidine 5'-diphospho)-2-C-methyl-D-erythritol kinase (EC 2.7.1.148). Genes: ispE (A0U89_11100, A0A1D8UVD4)
  4-CDP-2-C-methyl-D-erythritol + ATP = 4-CDP-2-C-methyl-D-erythritol 2-phosphate + ADP + H(+) [RHEA:18437]
Step 4 of 6: 2-C-methyl-D-erythritol 2,4-cyclodiphosphate synthase (EC 4.6.1.12); 2-C-methyl-D-erythritol 4-phosphate cytidylyltransferase (EC 2.7.7.60). Genes: ispDF (A0U89_02935, A0A1D8UWS5)
  4-CDP-2-C-methyl-D-erythritol 2-phosphate = 2-C-methyl-D-erythritol 2,4-cyclic diphosphate + CMP [RHEA:23864]
  2-C-methyl-D-erythritol 4-phosphate + CTP + H(+) = 4-CDP-2-C-methyl-D-erythritol + diphosphate [RHEA:13429]
Step 5 of 6: (E)-4-hydroxy-3-methylbut-2-enyl-diphosphate synthase (flavodoxin) (EC 1.17.7.3). Genes: ispG (A0U89_07620, A0A1D8UTR6)
  (2E)-4-hydroxy-3-methylbut-2-enyl diphosphate + oxidized [flavodoxin] + H2O + 2 H(+) = 2-C-methyl-D-erythritol 2,4-cyclic diphosphate + reduced [flavodoxin] [RHEA:43604]
Step 6 of 6: 4-hydroxy-3-methylbut-2-enyl diphosphate reductase (EC 1.17.7.4). Genes: ispH (A0U89_08405, A0A1D8UU46)
  isopentenyl diphosphate + 2 oxidized [2Fe-2S]-[ferredoxin] + H2O = (2E)-4-hydroxy-3-methylbut-2-enyl diphosphate + 2 reduced [2Fe-2S]-[ferredoxin] + 2 H(+) [RHEA:24488]
  dimethylallyl diphosphate + 2 oxidized [2Fe-2S]-[ferredoxin] + H2O = (2E)-4-hydroxy-3-methylbut-2-enyl diphosphate + 2 reduced [2Fe-2S]-[ferredoxin] + 2 H(+) [RHEA:24825]

Pathway: isopentenyl diphosphate biosynthesis via DXP pathway (isoprenoid biosynthesis) in Kozakia baliensis.
